superpathway of fatty acid biosynthesis II (plant)

Organism: Coccomyxa subellipsoidea C-169
Source: CsubellipsoideaCyc 1.0 (computationally predicted pathway/genome database)

Identifier: PWY-5156
Pathway class: Fatty Acid Biosynthesis
Sub-pathways: palmitate biosynthesis II (bacteria and plants); stearate biosynthesis II (bacteria and plants); oleate biosynthesis I (plants); fatty acid biosynthesis initiation I
Evidence: curator inference

Summary:
Supporting evidence for this pathway in Coccomyxa subellipsoidea C-169: This pathway is on the list of Ubiquitous Plant Pathways, which includes pathways that are thought to be present in all or most land plants. 

Summary from MetaCyc:

Fatty acid biosynthesis in plants mainly occurs in plastids, although mitochondria are also capable to synthesize fatty acids [PMID 14660674]. The active sites for fatty acid biosynthesis are photosynthetic leaf mesophyll cells, seeds, and oil-accumulating fruits. In plants, the initial condensation of an acetyl group and a malonyl group to give rise to acetoacetyl-ACP is carried out by the condensing enzyme isoform KAS III. The enzyme specifically uses the substrates acetyl-CoA and malonyl-ACP. There is no evidence for the existence, or physiological significance if exists, of a bacterial version of the initial condensation reaction, which utilizes acetyl-ACP and malonyl-ACP [PMID 12624762]. Acetoacetyl-ACP (a beta-ketoacyl-ACP) then enters the elongation cycle, composed of four reactions. One cycle extends the chain length of an acyl-ACP by two carbon units using malonyl-ACP as the carbon donor. The condensing enzyme isoforms KASI and KASII are responsible for elongation steps from C4 to C16, and from C16 to C18, respectively. Unlike their bacterial counterparts, plants KAS I and KAS II do not accept unsaturated acyl-ACP substrates. 

In most plants, the primary products of the fatty acid elongation cycle are 16:0-ACP and 18:0-ACP. The first double bond is then introduced to 18:0-ACP by delta9 18:0-ACP desaturase, which is ubiquitous to all plants. Additional double bonds are inserted to oleate and palmitate after they are incorporated into lipids (glycolipid desaturation, phospholipid desaturation). Plants also contain very long-chain fatty acids (chain length larger than 18). The additional chain elongation occurs via the very long chain fatty acid biosynthesis pathway (very long chain fatty acid biosynthesis I) located in the ER. Free fatty acids are released from acyl-ACPs and are exported out of plastids.

Reactions in order:
[fatty acid biosynthesis initiation I]
1. ATP + acetyl-CoA + hydrogencarbonate => H+ + malonyl-CoA + phosphate + ADP (EC 6.4.1.2; ACETYL-COA-CARBOXYLTRANSFER-RXN)
   enzyme: acetyl-CoA carboxylase, encoded by 66905, 27575, 65159, 26470, 9998, 64553; evidence: computational
2. a soluble [acyl-carrier protein] + malonyl-CoA => coenzyme A + a malonyl-[acp] (EC 2.3.1.86, 2.3.1.85, 2.3.1.39; MALONYL-COA-ACP-TRANSACYL-RXN)
   enzyme: malonyl-CoA-ACP transacylase, encoded by 16677, 58178, 58181, 49000, 44339, 47508, 58179, 42572, 27235; evidence: computational
3. acetyl-CoA + a malonyl-[acp] + H+ => an acetoacetyl-[acp] + coenzyme A + CO2 (EC 2.3.1.180; 2.3.1.180-RXN)
   enzyme: β-ketoacyl-ACP synthase, encoded by 54940; evidence: computational
[palmitate biosynthesis II (bacteria and plants)]
4. an acetoacetyl-[acp] + NADPH + H+ => a (3R)-3-hydroxybutanoyl-[acp] + NADP+ (EC 2.3.1.86, 2.3.1.85, 1.1.1.100; RXN-9514)
   enzyme: acetoacetyl-[acyl-carrier protein] reductase, encoded by 47508, 62958, 42572; evidence: computational
5. a (3R)-3-hydroxybutanoyl-[acp] => H2O + a (2E)-but-2-enoyl-[acp] (EC 2.3.1.86, 2.3.1.85, 4.2.1.59; 4.2.1.58-RXN)
   enzyme: (3R)-3-hydroxybutanoyl-[acyl-carrier-protein] hydratase, encoded by 47508, 53697, 42572; evidence: computational
6. a (2E)-but-2-enoyl-[acp] + NADH + H+ => a butanoyl-[acp] + NAD+ (EC 1.3.1.9; RXN-9657)
   enzyme: crotonyl-[acp] reductase, encoded by 65820; evidence: computational
7. a butanoyl-[acp] + a malonyl-[acp] + H+ => a 3-oxohexanoyl-[acp] + CO2 + a soluble [acyl-carrier protein] (EC 2.3.1.41; RXN-9516)
   no enzyme is linked to this step in the database
8. a 3-oxohexanoyl-[acp] + NADPH + H+ => a (3R)-3-hydroxyhexanoyl-[acp] + NADP+ (EC 2.3.1.86, 2.3.1.85, 1.1.1.100; RXN-9518)
   no enzyme is linked to this step in the database
9. a (3R)-3-hydroxyhexanoyl-[acp] => a (2E)-hex-2-enoyl-[acp] + H2O (EC 2.3.1.86, 2.3.1.85, 4.2.1.59; RXN-9520)
   enzyme: (3R)-3-hydroxyhexanoyl-[acyl-carrier protein] dehydratase, encoded by 47508, 42572; evidence: computational
10. a (2E)-hex-2-enoyl-[acp] + NADH + H+ => a hexanoyl-[acp] + NAD+ (EC 1.3.1.9; RXN-9658)
   enzyme: trans hex-2-enoyl-[acp]-reductase, encoded by 65820; evidence: computational
11. a hexanoyl-[acp] + a malonyl-[acp] + H+ => a 3-oxooctanoyl-[acp] + CO2 + a soluble [acyl-carrier protein] (EC 2.3.1.41; RXN-9523)
   no enzyme is linked to this step in the database
12. a 3-oxooctanoyl-[acp] + NADPH + H+ => a (3R)-3-hydroxyoctanoyl-[acp] + NADP+ (EC 2.3.1.86, 2.3.1.85, 1.1.1.100; RXN-9524)
   no enzyme is linked to this step in the database
13. a (3R)-3-hydroxyoctanoyl-[acp] => a (2E)-oct-2-enoyl-[acp] + H2O (EC 2.3.1.86, 2.3.1.85, 4.2.1.59; 4.2.1.59-RXN)
   enzyme: (3R)-3-hydroxyoctanoyl-[acyl-carrier protein] dehydratase, encoded by 47508, 42572; evidence: computational
14. a (2E)-oct-2-enoyl-[acp] + NADH + H+ => an octanoyl-[acp] + NAD+ (EC 1.3.1.9; RXN-9659)
   enzyme: trans oct-2-enoyl-[acp] reductase, encoded by 65820; evidence: computational
15. an octanoyl-[acp] + a malonyl-[acp] + H+ => a 3-oxodecanoyl-[acp] + CO2 + a soluble [acyl-carrier protein] (EC 2.3.1.41; RXN-9527)
   no enzyme is linked to this step in the database
16. a 3-oxodecanoyl-[acp] + NADPH + H+ => a (3R)-3-hydroxydecanoyl-[acp] + NADP+ (EC 2.3.1.86, 2.3.1.85, 1.1.1.100; RXN-9528)
   no enzyme is linked to this step in the database
17. a (3R)-3-hydroxydecanoyl-[acp] => a (2E)-dec-2-enoyl-[acp] + H2O (EC 2.3.1.86, 2.3.1.85, 4.2.1.59; RXN-9655)
   enzyme: 3-hydroxydecanoyl-[acp] dehydrase, encoded by 47508, 42572; evidence: computational
18. a (2E)-dec-2-enoyl-[acp] + NADH + H+ => a decanoyl-[acp] + NAD+ (EC 1.3.1.9; RXN-9660)
   enzyme: trans-Δ2-decenoyl-[acp]-reductase, encoded by 65820; evidence: computational
19. a decanoyl-[acp] + a malonyl-[acp] + H+ => a 3-oxododecanoyl-[acp] + CO2 + a soluble [acyl-carrier protein] (EC 2.3.1.41; RXN-9531)
   no enzyme is linked to this step in the database
20. a 3-oxododecanoyl-[acp] + NADPH + H+ => a (3R)-3-hydroxydodecanoyl-[acp] + NADP+ (EC 2.3.1.86, 2.3.1.85, 1.1.1.100; RXN-9532)
   no enzyme is linked to this step in the database
21. a (3R)-3-hydroxydodecanoyl-[acp] [cytosol] => a (2E)-dodec-2-enoyl-[acp] [cytosol] + H2O [cytosol] (EC 2.3.1.86, 2.3.1.85, 4.2.1.59; RXN-9533)
   enzyme: (3R)-3-hydroxydodecanoyl-[acyl-carrier protein] dehydratase, encoded by 47508, 42572; evidence: computational
22. a (2E)-dodec-2-enoyl-[acp] + NADH + H+ => a dodecanoyl-[acp] + NAD+ (EC 1.3.1.9; RXN-9661)
   enzyme: trans dodec-2-enoyl-[acp] reductase, encoded by 65820; evidence: computational
23. a dodecanoyl-[acp] + a malonyl-[acp] + H+ => a 3-oxotetradecanoyl-[acp] + CO2 + a soluble [acyl-carrier protein] (EC 2.3.1.86, 2.3.1.85, 2.3.1.41; RXN-9535)
   no enzyme is linked to this step in the database
24. a 3-oxotetradecanoyl-[acp] + NADPH + H+ => a (3R)-3-hydroxytetradecanoyl-[acp] + NADP+ (EC 2.3.1.86, 2.3.1.85, 1.1.1.100; RXN-9536)
   no enzyme is linked to this step in the database
25. a (3R)-3-hydroxytetradecanoyl-[acp] => a (2E)-tetradec-2-enoyl-[acp] + H2O (EC 2.3.1.86, 2.3.1.85, 4.2.1.59; RXN-9537)
   enzyme: (3R)-3-hydroxymyristoyl-[acyl-carrier protein] dehydratase, encoded by 47508, 42572; evidence: computational
26. a (2E)-tetradec-2-enoyl-[acp] + NADH + H+ => a myristoyl-[acp] + NAD+ (EC 1.3.1.9; RXN-9662)
   enzyme: trans tetradec-2-enoyl-[acp] reductase, encoded by 65820; evidence: computational
27. a myristoyl-[acp] + a malonyl-[acp] + H+ => a 3-oxohexadecanoyl-[acp] + CO2 + a soluble [acyl-carrier protein] (EC 2.3.1.41; RXN-9539)
   no enzyme is linked to this step in the database
28. a 3-oxohexadecanoyl-[acp] + NADPH + H+ => a (3R)-3-hydroxyhexadecanoyl-[acp] + NADP+ (EC 2.3.1.86, 2.3.1.85, 1.1.1.100; RXN-9540)
   no enzyme is linked to this step in the database
29. a (3R)-3-hydroxyhexadecanoyl-[acp] => H2O + a (2E)-hexadec-2-enoyl-[acp] (EC 2.3.1.86, 2.3.1.85, 4.2.1.59; 4.2.1.61-RXN)
   enzyme: (3R)-3-hydroxypalmitoyl-[acyl-carrier protein] dehydratase, encoded by 47508, 42572; evidence: computational
30. a (2E)-hexadec-2-enoyl-[acp] + NADH + H+ => a palmitoyl-[acp] + NAD+ (EC 1.3.1.9; RXN-9663)
   enzyme: trans hexadecenoyl-[acp] reductase, encoded by 65820; evidence: computational
31. a palmitoyl-[acp] + H2O => palmitate + a soluble [acyl-carrier protein] + H+ (EC 3.1.2.14; RXN-9549)
   enzyme: palmitoyl-[acyl-carrier-protein] hydrolase, encoded by 47508, 42572; evidence: computational
32. palmitate + coenzyme A + ATP => palmitoyl-CoA + diphosphate + AMP (EC 6.2.1.3; RXN-9623)
   enzyme: palmitate-CoA ligase, encoded by 60008, 28164, 54565; evidence: computational
33. a dodecanoyl-[acp] + H2O => a soluble [acyl-carrier protein] + laurate + H+ (EC 3.1.2.21; 3.1.2.21-RXN)
   no enzyme is linked to this step in the database
   follows step 22
34. laurate + coenzyme A + ATP => lauroyl-CoA + diphosphate + AMP (EC 6.2.1.3; RXN-16393)
   no enzyme is linked to this step in the database
[stearate biosynthesis II (bacteria and plants)]
35. a palmitoyl-[acp] + malonyl-CoA + H+ => a 3-oxooctadecanoyl-[acp] + CO2 + coenzyme A (EC 2.3.1.41; RXN-9632)
   no enzyme is linked to this step in the database
36. a 3-oxooctadecanoyl-[acp] + NADPH + H+ => a (3R)-3-hydroxyoctadecanoyl-[acp] + NADP+ (EC 2.3.1.86, 1.1.1.100; RXN-9633)
   no enzyme is linked to this step in the database
37. a (3R)-3-hydroxyoctadecanoyl-[acp] => a (2E)-octadec-2-enoyl-[acp] + H2O (EC 2.3.1.86, 4.2.1.59; RXN-9634)
   no enzyme is linked to this step in the database
38. a (2E)-octadec-2-enoyl-[acp] + NADH + H+ => a stearoyl-[acp] + NAD+ (EC 1.3.1.9; RXN-9635)
   enzyme: trans-octadec-2-enoyl-[acyl-carrier-protein] reductase, encoded by 65820; evidence: computational
39. a stearoyl-[acp] + H2O => stearate + a soluble [acyl-carrier protein] + H+ (EC 3.1.2.14; RXN-9548)
   no enzyme is linked to this step in the database
40. stearate + coenzyme A + ATP => stearoyl-CoA + AMP + diphosphate (EC 6.2.1.3; RXN-16380)
   no enzyme is linked to this step in the database
[oleate biosynthesis I (plants)]
41. a stearoyl-[acp] + 2 reduced ferredoxin [iron-sulfur] cluster + oxygen + 2 H+ => an oleoyl-[acp] + 2 oxidized ferredoxin [iron-sulfur] cluster + 2 H2O (EC 1.14.19.2; RXN-7903)
   enzyme: stearoyl-[acyl-carrier-protein] 9-desaturase, encoded by 53735; evidence: computational
42. an oleoyl-[acp] + H2O => a soluble [acyl-carrier protein] + oleate + H+ (EC 3.1.2.14; 3.1.2.14-RXN)
   enzyme: Oleoyl-[acyl-carrier-protein] hydrolase, encoded by 58178, 4465, 58181, 49000, 44339, 47508, 58179, 42572; evidence: computational
43. oleate + coenzyme A + ATP => oleoyl-CoA + AMP + diphosphate (EC 6.2.1.3; RXN-9644)
   enzyme: acyl-CoA synthetase, encoded by 60008, 28164, 54565, 54281; evidence: computational

Genes (35): 66905, 27575, 65159, 26470, 9998, 64553, 16677, 58178, 58181, 49000, 44339, 47508, 58179, 42572, 27235, 54940, 62958, 53697, 65820, 60008, 28164, 54565, 53735, 4465, 54281, 42882, 25540, 53333, 33281, 53334, 66711, 46287, 31421, 1836, 57700
